One subsystem of Photobacterium_phosphoreum_S20_bc16_testmultiplegenomes (TheMEMOLab/SalmonMicrobialGenomeAtlas_SMGA), a genome-scale metabolic model of Photobacterium phosphoreum: 9 reactions and 10 genes.

1. Ferrochelatase, Cytosol
   Fe2+ + Protoporphyrin -> 2 proton + Protoheme  (cytosol)
   Genes: Photobacterium_phosphoreum_S20_bc16__testmultiplegenomes.RAST.CDS.907

2. Heme O synthase, EC 2.5.1.-
   Farnesyl diphosphate + Water + Protoheme -> Heme O + Diphosphate  (cytosol)
   Genes: Photobacterium_phosphoreum_S20_bc16__testmultiplegenomes.RAST.CDS.1907 or Photobacterium_phosphoreum_S20_bc16__testmultiplegenomes.RAST.CDS.3340

3. glutamate-1-semialdehyde aminotransferase, EC 5.4.3.8
   L-Glutamate 1-semialdehyde <-> 5-Amino-4-oxopentanoate  (cytosol)
   Genes: Photobacterium_phosphoreum_S20_bc16__testmultiplegenomes.RAST.CDS.1374

4. Porphobilinogen Synthase, EC 4.2.1.24
   2 5-Amino-4-oxopentanoate -> 2 Water + proton + Porphobilinogen  (cytosol)
   Genes: Photobacterium_phosphoreum_S20_bc16__testmultiplegenomes.RAST.CDS.3578 or Photobacterium_phosphoreum_S20_bc16__testmultiplegenomes.RAST.CDS.1708

5. Hydroxymethylbilane Synthase, EC 2.5.1.61, 4.3.1.8
   Water + 4 Porphobilinogen -> Hydroxymethylbilane + 4 Ammonium  (cytosol)
   Genes: Photobacterium_phosphoreum_S20_bc16__testmultiplegenomes.RAST.CDS.1700

6. Uroporphyrinogen-Iii Synthase, EC 4.2.1.75
   Hydroxymethylbilane -> Water + Uroporphyrinogen III  (cytosol)
   Genes: Photobacterium_phosphoreum_S20_bc16__testmultiplegenomes.RAST.CDS.1701

7. Uroporphyrinogen Decarboxylase (Uroporphyrinogen Iii), EC 4.1.1.37
   4 proton + Uroporphyrinogen III -> 4 Carbon dioxide + Coproporphyrinogen III  (cytosol)
   Genes: Photobacterium_phosphoreum_S20_bc16__testmultiplegenomes.RAST.CDS.1619

8. Coproporphyrinogen Oxidase (O2 Required), EC 1.3.3.3
   Coproporphyrinogen III + 2 proton + O2 -> 2 Carbon dioxide + 2 Water + Protoporphyrinogen IX  (cytosol)
   Genes: Photobacterium_phosphoreum_S20_bc16__testmultiplegenomes.RAST.CDS.1735

9. uroporphyrinogen decarboxylase (uroporphyrinogen I)
   UroporphyrinogenI + 4 proton -> 4 Carbon dioxide + Coproporphyrinogen I  (cytosol)
   Genes: Photobacterium_phosphoreum_S20_bc16__testmultiplegenomes.RAST.CDS.1619

Subsystem: Heme synthesis